Organism: Actinoplanes xinjiangensis. Proteins placed by automatic annotation (unreviewed entries).

Sub-pathway: phenylpyruvate from prephenate
Step 1 of 1: prephenate dehydratase (EC 4.2.1.51). Genes: pheA (BC793_12656, A0A316EQD5)
  prephenate + H(+) = 3-phenylpyruvate + CO2 + H2O [RHEA:21648]

Pathway: L-phenylalanine biosynthesis (amino-acid biosynthesis) in Actinoplanes xinjiangensis.
